Pyruvate fermentation to lactate in Massiliimicrobium timonense

Class: Fermentation. Proteins placed by automatic annotation (unreviewed entries).

Sub-pathway: (S)-lactate from pyruvate
Step 1 of 1: L-lactate dehydrogenase (EC 1.1.1.27). Genes: ldh (B5E75_08890, A0A1Y4SV75), ldh (B5E75_00920, A0A1Y4T2G4)
  (S)-lactate + NAD(+) = pyruvate + NADH + H(+) [RHEA:23444]
